A KEGG organism pathway
Organism: Microbacterium foliorum (Prokaryotes > Bacteria > Actinomycetota > Microbacterium)
Genes are placed on KEGG's reference pathway by orthology. The organism may not use every step.

[Reactions]
1D-myo-Inositol 3-phosphate => myo-Inositol. 1D-myo-Inositol 3-phosphate + H2O <=> myo-Inositol + Orthophosphate (R01187, EC 3.1.3.25). Catalysed by myo-inositol-1(or 4)-monophosphatase: DXT68_04185.
1-Phosphatidyl-D-myo-inositol => Inositol 1-phosphate. 1-Phosphatidyl-D-myo-inositol + H2O <=> Inositol 1-phosphate + 1,2-Diacyl-sn-glycerol (R03332, EC 3.1.4.3). Catalysed by phospholipase C: DXT68_16745.
Inositol 1-phosphate => myo-Inositol. Inositol 1-phosphate + H2O <=> myo-Inositol + Orthophosphate (R01185, EC 3.1.3.25). Catalysed by myo-inositol-1(or 4)-monophosphatase: DXT68_04185.
3-Oxopropanoate => Acetyl-CoA. 3-Oxopropanoate + CoA + NAD+ <=> Acetyl-CoA + CO2 + NADH + H+ (R00705, EC 1.2.1.18, 1.2.1.27). Catalysed by malonate-semialdehyde dehydrogenase (acetylating) / methylmalonate-semialdehyde dehydrogenase: mmsA (DXT68_12030), mmsA (DXT68_14770).
3-Oxopropanoate => Acetyl-CoA. 3-Oxopropanoate + CoA + NADP+ <=> Acetyl-CoA + CO2 + NADPH + H+ (R00706, EC 1.2.1.18). Catalysed by malonate-semialdehyde dehydrogenase (acetylating) / methylmalonate-semialdehyde dehydrogenase: mmsA.
Glycerone phosphate => D-Glyceraldehyde 3-phosphate. D-Glyceraldehyde 3-phosphate <=> Glycerone phosphate (R01015, EC 5.3.1.1). Catalysed by triosephosphate isomerase (TIM): DXT68_10230.
myo-Inositol 4-phosphate => myo-Inositol. myo-Inositol 4-phosphate + H2O <=> myo-Inositol + Orthophosphate (R01186, EC 3.1.3.25). Catalysed by myo-inositol-1(or 4)-monophosphatase: DXT68_04185.

Name of this pathway: Inositol phosphate metabolism - Microbacterium foliorum
KEGG pathway mfol00562
Class: Metabolism > Carbohydrate metabolism
